Nucleotide-sugar metabolism in Companilactobacillus halodurans

Class: Carbohydrate metabolism. Proteins placed by automatic annotation (unreviewed entries).

Member: UTP--glucose-1-phosphate uridylyltransferase (EC 2.7.7.9). Genes: galU (FHL05_09715, A0A5P0ZYI3)
  alpha-D-glucose 1-phosphate + UTP + H(+) = UDP-alpha-D-glucose + diphosphate [RHEA:19889]
